Organism: Caballeronia pedi. Proteins placed by automatic annotation (unreviewed entries).

Sub-pathway: IMP from 5-formamido-1-(5-phospho-D-ribosyl)imidazole-4-carboxamide
Step 1 of 1: IMP cyclohydrolase (EC 3.5.4.10); phosphoribosylaminoimidazolecarboxamide formyltransferase (EC 2.1.2.3). Genes: purH (AWB80_00213, A0A157Z4A9)
  IMP + H2O = 5-formamido-1-(5-phospho-D-ribosyl)imidazole-4-carboxamide [RHEA:18445]
  (6R)-10-formyltetrahydrofolate + 5-amino-1-(5-phospho-beta-D-ribosyl)imidazole-4-carboxamide = 5-formamido-1-(5-phospho-D-ribosyl)imidazole-4-carboxamide + (6S)-5,6,7,8-tetrahydrofolate [RHEA:22192]

Sub-pathway: N(1)-(5-phospho-D-ribosyl)glycinamide from 5-phospho-alpha-D-ribose 1-diphosphate
Step 1 of 2: amidophosphoribosyltransferase (EC 2.4.2.14). Genes: purF (AWB80_04492, A0A158C2G4)
  5-phospho-beta-D-ribosylamine + L-glutamate + diphosphate = 5-phospho-alpha-D-ribose 1-diphosphate + L-glutamine + H2O [RHEA:14905]
Step 2 of 2: phosphoribosylamine--glycine ligase (EC 6.3.4.13). Genes: purD (AWB80_03486, A0A158BFN7)
  5-phospho-beta-D-ribosylamine + glycine + ATP = N(1)-(5-phospho-beta-D-ribosyl)glycinamide + ADP + phosphate + H(+) [RHEA:17453]

Sub-pathway: N(2)-formyl-N(1)-(5-phospho-D-ribosyl)glycinamide from N(1)-(5-phospho-D-ribosyl)glycinamide (10-formyl THF route)
Step 1 of 1: phosphoribosylglycinamide formyltransferase 1 (EC 2.1.2.2). Genes: purN (AWB80_00448, A0A157Z8K0)
  N(1)-(5-phospho-beta-D-ribosyl)glycinamide + (6R)-10-formyltetrahydrofolate = N(2)-formyl-N(1)-(5-phospho-beta-D-ribosyl)glycinamide + (6S)-5,6,7,8-tetrahydrofolate + H(+) [RHEA:15053]

Sub-pathway: N(2)-formyl-N(1)-(5-phospho-D-ribosyl)glycinamide from N(1)-(5-phospho-D-ribosyl)glycinamide (formate route)
Step 1 of 1: phosphoribosylglycinamide formyltransferase 2 (EC 6.3.1.21). Genes: purT (AWB80_03504, A0A158BG16)
  N(1)-(5-phospho-beta-D-ribosyl)glycinamide + formate + ATP = N(2)-formyl-N(1)-(5-phospho-beta-D-ribosyl)glycinamide + ADP + phosphate + H(+) [RHEA:24829]

Sub-pathway: 5-amino-1-(5-phospho-D-ribosyl)imidazole from N(2)-formyl-N(1)-(5-phospho-D-ribosyl)glycinamide
Step 1 of 2: phosphoribosylformylglycinamidine synthase (EC 6.3.5.3). Genes: purL (AWB80_03711, A0A158BKY4)
  N(2)-formyl-N(1)-(5-phospho-beta-D-ribosyl)glycinamide + L-glutamine + ATP + H2O = 2-formamido-N(1)-(5-O-phospho-beta-D-ribosyl)acetamidine + L-glutamate + ADP + phosphate + H(+) [RHEA:17129]
Step 2 of 2: phosphoribosylformylglycinamidine cyclo-ligase (EC 6.3.3.1). Genes: purM (AWB80_00312, A0A157Z609)
  2-formamido-N(1)-(5-O-phospho-beta-D-ribosyl)acetamidine + ATP = 5-amino-1-(5-phospho-beta-D-ribosyl)imidazole + ADP + phosphate + H(+) [RHEA:23032]

Sub-pathway: 5-amino-1-(5-phospho-D-ribosyl)imidazole-4-carboxylate from 5-amino-1-(5-phospho-D-ribosyl)imidazole (N5-CAIR route)
Step 1 of 2: 5-(carboxyamino)imidazole ribonucleotide synthase (EC 6.3.4.18). Genes: purK (AWB80_00359, A0A157Z6N4)
  5-amino-1-(5-phospho-beta-D-ribosyl)imidazole + hydrogencarbonate + ATP = 5-carboxyamino-1-(5-phospho-D-ribosyl)imidazole + ADP + phosphate + 2 H(+) [RHEA:19317]
Step 2 of 2: 5-(carboxyamino)imidazole ribonucleotide mutase (EC 5.4.99.18). Genes: purE (AWB80_00358, A0A157Z723)
  5-carboxyamino-1-(5-phospho-D-ribosyl)imidazole + H(+) = 5-amino-1-(5-phospho-D-ribosyl)imidazole-4-carboxylate [RHEA:13193]

Sub-pathway: 5-amino-1-(5-phospho-D-ribosyl)imidazole-4-carboxamide from 5-amino-1-(5-phospho-D-ribosyl)imidazole-4-carboxylate
Step 1 of 2: phosphoribosylaminoimidazolesuccinocarboxamide synthase (EC 6.3.2.6). Genes: purC (AWB80_00357, A0A157Z6M5)
  5-amino-1-(5-phospho-D-ribosyl)imidazole-4-carboxylate + L-aspartate + ATP = (2S)-2-[5-amino-1-(5-phospho-beta-D-ribosyl)imidazole-4-carboxamido]succinate + ADP + phosphate + 2 H(+) [RHEA:22628]
Step 2 of 2: adenylosuccinate lyase (EC 4.3.2.2). Genes: AWB80_04363 (A0A158BZH8)
  (2S)-2-[5-amino-1-(5-phospho-beta-D-ribosyl)imidazole-4-carboxamido]succinate = 5-amino-1-(5-phospho-beta-D-ribosyl)imidazole-4-carboxamide + fumarate [RHEA:23920]
  N(6)-(1,2-dicarboxyethyl)-AMP = fumarate + AMP [RHEA:16853]

Sub-pathway: formate from 10-formyl-5,6,7,8-tetrahydrofolate
Step 1 of 1: formyltetrahydrofolate deformylase (EC 3.5.1.10). Genes: purU (AWB80_00141, A0A157Z4H6), purU (AWB80_02676, A0A158AUN7)
  (6R)-10-formyltetrahydrofolate + H2O = (6S)-5,6,7,8-tetrahydrofolate + formate + H(+) [RHEA:19833]

Pathway: IMP biosynthesis via de novo pathway (purine metabolism) in Caballeronia pedi.
